Organism: Tanticharoenia sakaeratensis NBRC 103193. Proteins placed by automatic annotation (unreviewed entries).

Sub-pathway: iminoaspartate from L-aspartate (oxidase route)
Step 1 of 1: L-aspartate oxidase (EC 1.4.3.16). Genes: Tasa_028_003 (A0A0D6MMF8)
  L-aspartate + O2 = iminosuccinate + H2O2 [RHEA:25876]

Sub-pathway: nicotinate D-ribonucleotide from quinolinate
Step 1 of 1: nicotinate-nucleotide diphosphorylase (carboxylating) (EC 2.4.2.19). Genes: Tasa_028_004 (A0A0D6MLT0)
  nicotinate beta-D-ribonucleotide + CO2 + diphosphate = quinolinate + 5-phospho-alpha-D-ribose 1-diphosphate + 2 H(+) [RHEA:12733]

Sub-pathway: deamido-NAD(+) from nicotinate D-ribonucleotide
Step 1 of 1: nicotinate-nucleotide adenylyltransferase (EC 2.7.7.18). Genes: nadD (Tasa_003_034, A0A0D6MH81)
  nicotinate beta-D-ribonucleotide + ATP + H(+) = deamido-NAD(+) + diphosphate [RHEA:22860]

Sub-pathway: NAD(+) from deamido-NAD(+) (L-Gln route)
Step 1 of 1: NAD(+) synthase (glutamine-hydrolyzing) (EC 6.3.5.1). Genes: nadE (Tasa_024_018, A0A0D6MLK4)
  deamido-NAD(+) + L-glutamine + ATP + H2O = L-glutamate + AMP + diphosphate + NAD(+) + H(+) [RHEA:24384]

Not placed at a step:
Other members. Genes: Tasa_028_002 (A0A0D6MMI4)

Pathway: NAD(+) biosynthesis (cofactor biosynthesis) in Tanticharoenia sakaeratensis NBRC 103193.
